One subsystem of EMBL GEMs Nitrococcus mobilis Nb 231, a genome-scale metabolic model of Nitrococcus mobilis Nb 231: 3 reactions and 2 genes.
The model file names no subsystems; reactions are grouped by the subsystem or pathway that their identifiers have in BiGG, VMH, KEGG or MetaCyc, so a group may be only a fragment of its pathway.

1. Adenylate kinase
   CMP + CTP <-> 2 CDP  (cytosol)
   Genes: WP_004998834.1

2. Adenylate kinase
   CTP + DCMP <-> CDP + DCDP  (cytosol)
   Genes: WP_004998834.1

3. Sulfate adenylyltransferase, EC 2.7.7.4
   ATP + H+ + Sulfate -> Adenosine 5'-phosphosulfate + Diphosphate  (cytosol)
   Genes: WP_005001232.1

Subsystem: Nucleotides